# Sulfur relay system - Candidatus Electronema aureum
KEGG pathway eaq04122
Organism: Candidatus Electronema aureum (Prokaryotes > Bacteria > Thermodesulfobacteriota > Electronema)
Derived from the reference map by orthology, which does not show that the pathway is active here.
Only part of this genome's gene assignments is listed here.
Class: Genetic Information Processing > Folding, sorting and degradation

Ubiquitin and ubiquitin-like proteins (Ubls) are signalling messengers that control many cellular functions, such as cell proliferation, apoptosis, and DNA repair. It is suggested that Ub-protein modification evolved from prokaryotic sulfurtransfer systems. Molybdenum cofactor (Moco) and thiamin are sulfur-containing cofactors whose biosynthesis includes a key sulfur transfer step that uses unique sulfur carrier proteins, MoaD and ThiS. Ubiquitin, MoaD, and ThiS are all structurally related proteins whose C-termini are activated through adenylation by homologous E1-like enzymes. s2T biosynthesis may share similar chemistry with Moco and thiamin synthesis. In Saccharomyces cerevisiae, Urm1 and Uba4 function as part of a ubl protein conjugation system, though they have sequence homology to bacterial sulfur-transfer enzymes and the ability to function in sulfur transfer.

Genes:
mnmA (LDFHOB_09045): tRNA-uridine 2-sulfurtransferase [K00566; EC 2.8.1.13]
thiS (LDFHOB_01825): sulfur carrier protein [K03154]
thiS (LDFHOB_11160): sulfur carrier protein [K03154]
moaC (LDFHOB_10795): cyclic pyranopterin monophosphate synthase [K03637; EC 4.6.1.17]
moaA (LDFHOB_05720): GTP 3',8-cyclase [K03639; EC 4.1.99.22]
nifS (LDFHOB_08185): cysteine desulfurase [K04487; EC 2.8.1.7]
